A KEGG organism pathway
Organism: Nocardioides seonyuensis (Prokaryotes > Bacteria > Actinomycetota > Nocardioides)
Derived from the reference map by orthology, which does not show that the pathway is active here.
Only part of this genome's gene assignments is listed here.

## Reaction sequence 1
Step 1: Palmitoyl-CoA => trans-Hexadec-2-enoyl-CoA. Palmitoyl-CoA + FAD <=> trans-Hexadec-2-enoyl-CoA + FADH2 (R01279, EC 1.3.3.6, 1.3.8.7, 1.3.8.8). Catalysed by acyl-CoA oxidase: EXE58_05600; acyl-CoA dehydrogenase: EXE58_09075, EXE58_10815, EXE58_10925, EXE58_10950, EXE58_13930, EXE58_17865; long-chain-acyl-CoA dehydrogenase: EXE58_12435.
Step 2: trans-Hexadec-2-enoyl-CoA <=> (S)-3-Hydroxyhexadecanoyl-CoA. (S)-3-Hydroxyhexadecanoyl-CoA <=> trans-Hexadec-2-enoyl-CoA + H2O (R04738, EC 4.2.1.17). Catalysed by enoyl-CoA hydratase: EXE58_13570, EXE58_14495; 3-hydroxyacyl-CoA dehydrogenase / enoyl-CoA hydratase / 3-hydroxybutyryl-CoA epimerase: EXE58_08930.
Step 3: (S)-3-Hydroxyhexadecanoyl-CoA <=> 3-Oxopalmitoyl-CoA. (S)-3-Hydroxyhexadecanoyl-CoA + NAD+ <=> 3-Oxopalmitoyl-CoA + NADH + H+ (R04737, EC 1.1.1.35). Catalysed by 3-hydroxyacyl-CoA dehydrogenase: EXE58_09390; 3-hydroxyacyl-CoA dehydrogenase / enoyl-CoA hydratase / 3-hydroxybutyryl-CoA epimerase: EXE58_08930.
Step 4: 3-Oxopalmitoyl-CoA <=> Tetradecanoyl-CoA + Acetyl-CoA. Tetradecanoyl-CoA + Acetyl-CoA <=> CoA + 3-Oxopalmitoyl-CoA (R03991, EC 2.3.1.16). Catalysed by acetyl-CoA acyltransferase: EXE58_16885.
Step 5: Tetradecanoyl-CoA => trans-Tetradec-2-enoyl-CoA. Tetradecanoyl-CoA + FAD <=> trans-Tetradec-2-enoyl-CoA + FADH2 (R03990, EC 1.3.3.6, 1.3.8.7, 1.3.8.8). Catalysed by acyl-CoA oxidase: EXE58_05600; acyl-CoA dehydrogenase: EXE58_09075, EXE58_10815, EXE58_10925, EXE58_10950, EXE58_13930, EXE58_17865; long-chain-acyl-CoA dehydrogenase: EXE58_12435.
Step 6: trans-Tetradec-2-enoyl-CoA <=> (S)-3-Hydroxytetradecanoyl-CoA. (S)-3-Hydroxytetradecanoyl-CoA <=> trans-Tetradec-2-enoyl-CoA + H2O (R04740, EC 4.2.1.17). Catalysed by enoyl-CoA hydratase: EXE58_13570, EXE58_14495; 3-hydroxyacyl-CoA dehydrogenase / enoyl-CoA hydratase / 3-hydroxybutyryl-CoA epimerase: EXE58_08930.
Step 7: (S)-3-Hydroxytetradecanoyl-CoA <=> 3-Oxotetradecanoyl-CoA. (S)-3-Hydroxytetradecanoyl-CoA + NAD+ <=> 3-Oxotetradecanoyl-CoA + NADH (R04739, EC 1.1.1.35). Catalysed by 3-hydroxyacyl-CoA dehydrogenase: EXE58_09390; 3-hydroxyacyl-CoA dehydrogenase / enoyl-CoA hydratase / 3-hydroxybutyryl-CoA epimerase: EXE58_08930.
Step 8: 3-Oxotetradecanoyl-CoA <=> Lauroyl-CoA + Acetyl-CoA. Lauroyl-CoA + Acetyl-CoA <=> CoA + 3-Oxotetradecanoyl-CoA (R03858, EC 2.3.1.16). Catalysed by acetyl-CoA acyltransferase: EXE58_16885.
Step 9: Lauroyl-CoA => 2-trans-Dodecenoyl-CoA. Lauroyl-CoA + FAD <=> 2-trans-Dodecenoyl-CoA + FADH2 (R03857, EC 1.3.3.6, 1.3.8.7, 1.3.8.8). Catalysed by acyl-CoA oxidase: EXE58_05600; acyl-CoA dehydrogenase: EXE58_09075, EXE58_10815, EXE58_10925, EXE58_10950, EXE58_13930, EXE58_17865; long-chain-acyl-CoA dehydrogenase: EXE58_12435.
Step 10: 2-trans-Dodecenoyl-CoA <=> (S)-3-Hydroxydodecanoyl-CoA. (S)-3-Hydroxydodecanoyl-CoA <=> 2-trans-Dodecenoyl-CoA + H2O (R04170, EC 4.2.1.17). Catalysed by enoyl-CoA hydratase: EXE58_13570, EXE58_14495; 3-hydroxyacyl-CoA dehydrogenase / enoyl-CoA hydratase / 3-hydroxybutyryl-CoA epimerase: EXE58_08930.
Step 11: (S)-3-Hydroxydodecanoyl-CoA <=> 3-Oxododecanoyl-CoA. (S)-3-Hydroxydodecanoyl-CoA + NAD+ <=> 3-Oxododecanoyl-CoA + NADH + H+ (R04741, EC 1.1.1.35). Catalysed by 3-hydroxyacyl-CoA dehydrogenase: EXE58_09390; 3-hydroxyacyl-CoA dehydrogenase / enoyl-CoA hydratase / 3-hydroxybutyryl-CoA epimerase: EXE58_08930.
Step 12: 3-Oxododecanoyl-CoA <=> Decanoyl-CoA + Acetyl-CoA. Decanoyl-CoA + Acetyl-CoA <=> CoA + 3-Oxododecanoyl-CoA (R04742, EC 2.3.1.16). Catalysed by acetyl-CoA acyltransferase: EXE58_16885.
Step 13: Decanoyl-CoA => trans-Dec-2-enoyl-CoA. Decanoyl-CoA + FAD <=> trans-Dec-2-enoyl-CoA + FADH2 (R04754, EC 1.3.3.6, 1.3.8.7, 1.3.8.8). Catalysed by acyl-CoA oxidase: EXE58_05600; acyl-CoA dehydrogenase: EXE58_09075, EXE58_10815, EXE58_10925, EXE58_10950, EXE58_13930, EXE58_17865; long-chain-acyl-CoA dehydrogenase: EXE58_12435.
Step 14: trans-Dec-2-enoyl-CoA <=> (S)-Hydroxydecanoyl-CoA. (S)-Hydroxydecanoyl-CoA <=> trans-Dec-2-enoyl-CoA + H2O (R04744, EC 4.2.1.17). Catalysed by enoyl-CoA hydratase: EXE58_13570, EXE58_14495; 3-hydroxyacyl-CoA dehydrogenase / enoyl-CoA hydratase / 3-hydroxybutyryl-CoA epimerase: EXE58_08930.
Step 15: (S)-Hydroxydecanoyl-CoA <=> 3-Oxodecanoyl-CoA. (S)-Hydroxydecanoyl-CoA + NAD+ <=> 3-Oxodecanoyl-CoA + NADH + H+ (R04743, EC 1.1.1.35). Catalysed by 3-hydroxyacyl-CoA dehydrogenase: EXE58_09390.
Step 16: 3-Oxodecanoyl-CoA <=> Octanoyl-CoA + Acetyl-CoA. Octanoyl-CoA + Acetyl-CoA <=> CoA + 3-Oxodecanoyl-CoA (R03778, EC 2.3.1.16). Catalysed by acetyl-CoA acyltransferase: EXE58_16885.
Step 17: Octanoyl-CoA => trans-Oct-2-enoyl-CoA. Octanoyl-CoA + FAD <=> trans-Oct-2-enoyl-CoA + FADH2 (R03777, EC 1.3.3.6, 1.3.8.7, 1.3.8.8). Catalysed by acyl-CoA oxidase: EXE58_05600; acyl-CoA dehydrogenase: EXE58_09075, EXE58_10815, EXE58_10925, EXE58_10950, EXE58_13930, EXE58_17865; long-chain-acyl-CoA dehydrogenase: EXE58_12435.
Step 18: trans-Oct-2-enoyl-CoA <=> (S)-3-Hydroxyoctanoyl-CoA. (S)-3-Hydroxyoctanoyl-CoA <=> trans-Oct-2-enoyl-CoA + H2O (R04746, EC 4.2.1.17). Catalysed by enoyl-CoA hydratase: EXE58_13570, EXE58_14495; 3-hydroxyacyl-CoA dehydrogenase / enoyl-CoA hydratase / 3-hydroxybutyryl-CoA epimerase: EXE58_08930.
Step 19: (S)-3-Hydroxyoctanoyl-CoA <=> 3-Oxooctanoyl-CoA. (S)-3-Hydroxyoctanoyl-CoA + NAD+ <=> 3-Oxooctanoyl-CoA + NADH + H+ (R04745, EC 1.1.1.35). Catalysed by 3-hydroxyacyl-CoA dehydrogenase: EXE58_09390; 3-hydroxyacyl-CoA dehydrogenase / enoyl-CoA hydratase / 3-hydroxybutyryl-CoA epimerase: EXE58_08930.
Step 20: 3-Oxooctanoyl-CoA <=> Hexanoyl-CoA + Acetyl-CoA. Hexanoyl-CoA + Acetyl-CoA <=> CoA + 3-Oxooctanoyl-CoA (R04747, EC 2.3.1.16). Catalysed by acetyl-CoA acyltransferase: EXE58_16885.
Step 21: Hexanoyl-CoA => trans-Hex-2-enoyl-CoA. Hexanoyl-CoA + FAD <=> trans-Hex-2-enoyl-CoA + FADH2 (R04751, EC 1.3.3.6, 1.3.8.7, 1.3.8.8). Catalysed by acyl-CoA oxidase: EXE58_05600; acyl-CoA dehydrogenase: EXE58_09075, EXE58_10815, EXE58_10925, EXE58_10950, EXE58_13930, EXE58_17865; long-chain-acyl-CoA dehydrogenase: EXE58_12435.
Step 22: trans-Hex-2-enoyl-CoA <=> (S)-Hydroxyhexanoyl-CoA. (S)-Hydroxyhexanoyl-CoA <=> trans-Hex-2-enoyl-CoA + H2O (R04749, EC 4.2.1.17). Catalysed by enoyl-CoA hydratase: EXE58_13570, EXE58_14495; 3-hydroxyacyl-CoA dehydrogenase / enoyl-CoA hydratase / 3-hydroxybutyryl-CoA epimerase: EXE58_08930.
Step 23: (S)-Hydroxyhexanoyl-CoA <=> 3-Oxohexanoyl-CoA. (S)-Hydroxyhexanoyl-CoA + NAD+ <=> 3-Oxohexanoyl-CoA + NADH + H+ (R04748, EC 1.1.1.35). Catalysed by 3-hydroxyacyl-CoA dehydrogenase: EXE58_09390; 3-hydroxyacyl-CoA dehydrogenase / enoyl-CoA hydratase / 3-hydroxybutyryl-CoA epimerase: EXE58_08930.
Step 24: 3-Oxohexanoyl-CoA <=> Butanoyl-CoA + Acetyl-CoA. Acetyl-CoA + Butanoyl-CoA <=> CoA + 3-Oxohexanoyl-CoA (R01177, EC 2.3.1.16, 2.3.1.9). Catalysed by acetyl-CoA C-acetyltransferase: EXE58_01840, EXE58_08925, EXE58_11175, EXE58_14375, EXE58_16915; acetyl-CoA acyltransferase: EXE58_16885.
Step 25: Butanoyl-CoA => Crotonoyl-CoA. Butanoyl-CoA + FAD <=> FADH2 + Crotonoyl-CoA (R01175, EC 1.3.3.6, 1.3.8.7). Catalysed by acyl-CoA oxidase: EXE58_05600; acyl-CoA dehydrogenase: EXE58_09075, EXE58_10815, EXE58_10925, EXE58_10950, EXE58_13930, EXE58_17865.
Step 26: Crotonoyl-CoA <=> (S)-3-Hydroxybutanoyl-CoA. (S)-3-Hydroxybutanoyl-CoA <=> Crotonoyl-CoA + H2O (R03026, EC 4.2.1.17). Catalysed by enoyl-CoA hydratase: EXE58_13570, EXE58_14495; 3-hydroxyacyl-CoA dehydrogenase / enoyl-CoA hydratase / 3-hydroxybutyryl-CoA epimerase: EXE58_08930.
Step 27: (S)-3-Hydroxybutanoyl-CoA <=> Acetoacetyl-CoA. (S)-3-Hydroxybutanoyl-CoA + NAD+ <=> Acetoacetyl-CoA + NADH + H+ (R01975, EC 1.1.1.35). Catalysed by 3-hydroxyacyl-CoA dehydrogenase: EXE58_09390; 3-hydroxyacyl-CoA dehydrogenase / enoyl-CoA hydratase / 3-hydroxybutyryl-CoA epimerase: EXE58_08930.
Step 28: Acetoacetyl-CoA <=> Acetyl-CoA. 2 Acetyl-CoA <=> CoA + Acetoacetyl-CoA (R00238, EC 2.3.1.16, 2.3.1.9). Catalysed by acetyl-CoA C-acetyltransferase: EXE58_01840, EXE58_08925, EXE58_11175, EXE58_14375, EXE58_16915; acetyl-CoA acyltransferase: EXE58_16885.

## Further reactions
- Hexadecanoic acid <=> Palmitoyl-CoA. ATP + Hexadecanoic acid + CoA <=> AMP + Palmitoyl-CoA + Diphosphate (R01280, EC 6.2.1.3). Catalysed by long-chain-fatty-acid---CoA ligase: EXE58_00380, EXE58_02780, EXE58_03510, EXE58_05290, EXE58_12615, EXE58_14665, EXE58_14730.
- (S)-3-Hydroxybutanoyl-CoA <=> (R)-3-Hydroxybutanoyl-CoA (R03276, EC 5.1.2.3). Catalysed by 3-hydroxyacyl-CoA dehydrogenase / enoyl-CoA hydratase / 3-hydroxybutyryl-CoA epimerase: EXE58_08930.
- Glutaryl-CoA => Crotonoyl-CoA. Glutaryl-CoA + FAD <=> FADH2 + Crotonoyl-CoA + CO2 (R02487, EC 1.3.8.6). Catalysed by glutaryl-CoA dehydrogenase: EXE58_13770.
- Aldehyde <=> Fatty acid. Aldehyde + NAD+ + H2O <=> Fatty acid + NADH + H+ (R00631, EC 1.2.1.3). Catalysed by aldehyde dehydrogenase (NAD+): EXE58_12720.
- Fatty acid => omega-Hydroxy fatty acid. Fatty acid + Oxygen + 2 Reduced rubredoxin + 2 H+ <=> omega-Hydroxy fatty acid + 2 Oxidized rubredoxin + H2O (R01347, EC 1.14.15.3). Catalysed by alkane 1-monooxygenase: EXE58_07580.
- Oxidized rubredoxin => Reduced rubredoxin. 2 Reduced rubredoxin + NAD+ + H+ <=> 2 Oxidized rubredoxin + NADH (R02000, EC 1.18.1.3). Catalysed by 3-phenylpropionate/trans-cinnamate dioxygenase ferredoxin reductase component: EXE58_00275, EXE58_13690.
- Reduced rubredoxin + Alkane => Primary alcohol + Oxidized rubredoxin. Alkane + 2 Reduced rubredoxin + Oxygen + 2 H+ <=> 2 Oxidized rubredoxin + Primary alcohol + H2O (R02281, EC 1.14.15.3). Catalysed by alkane 1-monooxygenase: EXE58_07580.

Name of this pathway: Fatty acid degradation - Nocardioides seonyuensis
KEGG pathway nsn00071
Class: Metabolism > Lipid metabolism

## Modules complete in this genome
- beta-Oxidation, acyl-CoA synthesis (M00086)
- beta-Oxidation (M00087)
